Pyridoxal 5'-phosphate salvage in Rehaibacterium terrae

Class: Cofactor metabolism. Proteins placed by automatic annotation (unreviewed entries).

Sub-pathway: pyridoxal 5'-phosphate from pyridoxine 5'-phosphate
Step 1 of 1: pyridoxal 5'-phosphate synthase (EC 1.4.3.5). Genes: pdxH (HNQ58_001830, A0A7W7Y0N0)
  pyridoxine 5'-phosphate + O2 = pyridoxal 5'-phosphate + H2O2 [RHEA:15149]
  pyridoxamine 5'-phosphate + O2 + H2O = pyridoxal 5'-phosphate + H2O2 + NH4(+) [RHEA:15817]
